Organism: Bradyrhizobium canariense. Proteins placed by automatic annotation (unreviewed entries).

Sub-pathway: dUMP from dCTP (dUTP route)
Step 2 of 2: dUTP diphosphatase (EC 3.6.1.23). Genes: dut (SAMN05444158_5306, A0A1H1ZB12)
  dUTP + H2O = dUMP + diphosphate + H(+) [RHEA:10248]

Pathway: dUMP biosynthesis (pyrimidine metabolism) in Bradyrhizobium canariense.
